Iron-sulfur cluster biosynthesis in Rheinheimera salexigens

Class: Cofactor biosynthesis. Proteins placed by automatic annotation (unreviewed entries).

Member: cysteine desulfurase (EC 2.8.1.7). Genes: iscS (BI198_04145, A0A1E7Q443)
  (sulfur carrier)-H + L-cysteine = (sulfur carrier)-SH + L-alanine [RHEA:43892]
